One subsystem of AGORA2 Prevotella ruminicola 23, a genome-scale metabolic model of Prevotella ruminicola 23, version 2.01: 104 reactions and 8 genes.
Reactions are grouped by the subsystem they have in other AGORA2 strains.

reaction | equation | compartment | EC | gene rule | PMID
10-methyl-undecanoyl-ACPmalonyl-[acyl-carrier-protein] C-acyltransferase (decarboxylating) | 10-methyl-undecanoyl-ACP + H+ + Malonyl-[acyl-carrier protein] -> 12-methyl-3-oxo-tridecanoyl-ACP + acyl carrier protein + CO2 | cytoplasm | 2.3.1.41 | g.559.peg.2000 and g.559.peg.1956 | -
12-methyl-3-oxo-tridecanoyl-ACPNADP+ oxidoreductase | 12-methyl-3-oxo-tridecanoyl-ACP + H+ + NADPH <-> 12-methyl-3-hydroxy-tridecanoyl-ACP + NADP+ | cytoplasm | 1.1.1.100 | g.559.peg.2720 | -
acyl-[acyl-carrier-protein] synthetase  (n-C12:0) | acyl carrier protein + ATP + laurate -> AMP + Dodecanoyl-ACP (n-C12:0ACP) + Diphosphate | cytoplasm | 6.2.1.20 | - | -
3-oxoacyl-[acyl-carrier-protein] synthase (n-C14:0) | Dodecanoyl-ACP (n-C12:0ACP) + H+ + Malonyl-[acyl-carrier protein] -> 3-Oxotetradecanoyl-[acyl-carrier protein] + acyl carrier protein + CO2 | cytoplasm | 2.3.1.41 | (g.559.peg.2000 and g.559.peg.1956) or g.559.peg.2658 | -
3-oxoacyl-[acyl-carrier-protein] reductase (n-C14:0) | 3-Oxotetradecanoyl-[acyl-carrier protein] + H+ + NADPH <-> (R)-3-Hydroxytetradecanoyl-[acyl-carrier protein] + NADP+ | cytoplasm | 1.1.1.100 | g.559.peg.2720 | -
3-hydroxyacyl-[acyl-carrier-protein] dehydratase (n-C14:0) | (R)-3-Hydroxytetradecanoyl-[acyl-carrier protein] -> H2O + trans-Tetradec-2-enoyl-[acyl-carrier protein] | cytoplasm | 4.2.1.59 | - | -
enoyl-[acyl-carrier-protein] reductase (NADH) (n-C14:0) | H+ + NADH + trans-Tetradec-2-enoyl-[acyl-carrier protein] -> Myristoyl-ACP (n-C14:0ACP) + NAD+ | cytoplasm | 1.3.1.9 | - | -
3-oxoacyl-[acyl-carrier-protein] synthase (n-C16:0) | H+ + Malonyl-[acyl-carrier protein] + Myristoyl-ACP (n-C14:0ACP) -> 3-Oxohexadecanoyl-[acyl-carrier protein] + acyl carrier protein + CO2 | cytoplasm | 2.3.1.41 | (g.559.peg.1956 and g.559.peg.2000) or g.559.peg.2658 | -
3-oxoacyl-[acyl-carrier-protein] reductase (n-C16:0) | 3-Oxohexadecanoyl-[acyl-carrier protein] + H+ + NADPH <-> R-3-hydroxypalmitoyl-[acyl-carrier protein] + NADP+ | cytoplasm | 1.1.1.100 | g.559.peg.2720 | -
3-hydroxyacyl-[acyl-carrier-protein] dehydratase (n-C16:0) | R-3-hydroxypalmitoyl-[acyl-carrier protein] -> H2O + trans-Hexadec-2-enoyl-[acyl-carrier protein] | cytoplasm | 4.2.1.59 | - | -
enoyl-[acyl-carrier-protein] reductase (NADH) (n-C16:0) | H+ + NADH + trans-Hexadec-2-enoyl-[acyl-carrier protein] -> NAD+ + Palmitoyl-ACP (n-C16:0ACP) | cytoplasm | 1.3.1.9 | - | -
3-oxoacyl-[acyl-carrier-protein] synthase (n-C18:0) | H+ + Malonyl-[acyl-carrier protein] + Palmitoyl-ACP (n-C16:0ACP) -> 3-Oxooctadecanoyl-[acyl-carrier protein] + acyl carrier protein + CO2 | cytoplasm | 2.3.1.41 | g.559.peg.2000 and g.559.peg.1956 | -
3-oxoacyl-[acyl-carrier-protein] reductase (n-C18:0) | 3-Oxooctadecanoyl-[acyl-carrier protein] + H+ + NADPH <-> (R)-3-Hydroxyoctadecanoyl-[acyl-carrier protein] + NADP+ | cytoplasm | 1.1.1.100 | g.559.peg.2720 | -
3-hydroxyacyl-[acyl-carrier-protein] dehydratase (n-C18:0) | (R)-3-Hydroxyoctadecanoyl-[acyl-carrier protein] -> H2O + trans-octadec-2-enoyl-[acyl-carrier protein] | cytoplasm | 4.2.1.59 | - | -
enoyl-[acyl-carrier-protein] reductase (NADH) (n-C18:0) | H+ + NADH + trans-octadec-2-enoyl-[acyl-carrier protein] -> NAD+ + Octadecanoyl-ACP (n-C18:0ACP) | cytoplasm | 1.3.1.9 | - | -
12-methyl-tridecanoyl-ACPmalonyl-[acyl-carrier-protein] C-acyltransferase (decarboxylating) | 12-methyl-tridecanoyl-ACP + H+ + Malonyl-[acyl-carrier protein] -> 14-methyl-3-oxo-pentadecanoyl-ACP + acyl carrier protein + CO2 | cytoplasm | 2.3.1.41 | g.559.peg.1956 and g.559.peg.2000 | -
14-methyl-3-oxo-pentadecanoyl-ACPNADP+ oxidoreductase | 14-methyl-3-oxo-pentadecanoyl-ACP + H+ + NADPH <-> 14-methyl-3-hydroxy-pentadecanoyl-ACP + NADP+ | cytoplasm | 1.1.1.100 | g.559.peg.2720 | -
2-methylpropionyl-ACPmalonyl-[acyl-carrier-protein] C-acyltransferase (decarboxylating) | 2-methylpropionyl-ACP,isobutyryl-ACP + H+ + Malonyl-[acyl-carrier protein] -> 4-methyl-3-oxo-pentanoyl-ACP + acyl carrier protein + CO2 | cytoplasm | 2.3.1.41 | g.559.peg.2000 and g.559.peg.1956 | -
4-methyl-3-oxo-pentanoyl-ACPNADP+ oxidoreductase | 4-methyl-3-oxo-pentanoyl-ACP + H+ + NADPH <-> 4-methyl-3-hydroxy-pentanoyl-ACP + NADP+ | cytoplasm | 1.1.1.100 | g.559.peg.2720 | -
3-methylbutanoyl-ACPmalonyl-[acyl-carrier-protein] C-acyltransferase (decarboxylating) | 3-methylbutanoyl-ACP,isovaleryl-ACP + H+ + Malonyl-[acyl-carrier protein] -> 5-methyl-3-oxo-hexanoyl-ACP + acyl carrier protein + CO2 | cytoplasm | 2.3.1.41 | g.559.peg.1956 and g.559.peg.2000 | -
5-methyl-3-oxo-hexanoyl-ACPNADP+ oxidoreductase | 5-methyl-3-oxo-hexanoyl-ACP + H+ + NADPH <-> 5-methyl-3-hydroxy-hexanoyl-ACP + NADP+ | cytoplasm | 1.1.1.100 | g.559.peg.2720 | -
5-methyl-3-hydroxy-hexanoyl-ACP hydro-lyase | 5-methyl-3-hydroxy-hexanoyl-ACP -> 5-methyl-trans-hex-2-enoyl-ACP + H2O | cytoplasm | 4.2.1.59 | - | -
5-methyl-trans-hex-2-enoyl-ACPNAD+ oxidoreductase (A-specific) | 5-methyl-trans-hex-2-enoyl-ACP + H+ + NADH -> 5-methyl-hexanoyl-ACP + NAD+ | cytoplasm | 1.3.1.9 | - | -
5-methyl-hexanoyl-ACPmalonyl-[acyl-carrier-protein] C-acyltransferase (decarboxylating) | 5-methyl-hexanoyl-ACP + H+ + Malonyl-[acyl-carrier protein] -> 7-methyl-3-oxo-octanoyl-ACP + acyl carrier protein + CO2 | cytoplasm | 2.3.1.41 | g.559.peg.2000 and g.559.peg.1956 | -
7-methyl-3-oxo-octanoyl-ACPNADP+ oxidoreductase | 7-methyl-3-oxo-octanoyl-ACP + H+ + NADPH <-> 7-methyl-3-hydroxy-octanoyl-ACP + NADP+ | cytoplasm | 1.1.1.100 | g.559.peg.2720 | -
7-methyl-3-hydroxy-octanoyl-ACP hydro-lyase | 7-methyl-3-hydroxy-octanoyl-ACP -> 7-methyl-trans-oct-2-enoyl-ACP + H2O | cytoplasm | 4.2.1.59 | - | -
7-methyl-trans-oct-2-enoyl-ACPNAD+ oxidoreductase (A-specific) | 7-methyl-trans-oct-2-enoyl-ACP + H+ + NADH -> 7-methyl-octanoyl-ACP + NAD+ | cytoplasm | 1.3.1.9 | - | -
7-methyl-octanoyl-ACPmalonyl-[acyl-carrier-protein] C-acyltransferase (decarboxylating) | 7-methyl-octanoyl-ACP + H+ + Malonyl-[acyl-carrier protein] -> 9-methyl-3-oxo-decanoyl-ACP + acyl carrier protein + CO2 | cytoplasm | 2.3.1.41 | g.559.peg.1956 and g.559.peg.2000 | -
9-methyl-3-oxo-decanoyl-ACPNADP+ oxidoreductase | 9-methyl-3-oxo-decanoyl-ACP + H+ + NADPH <-> 9-methyl-3-hydroxy-decanoyl-ACP + NADP+ | cytoplasm | 1.1.1.100 | g.559.peg.2720 | -
9-methyl-3-hydroxy-decanoyl-ACP hydro-lyase | 9-methyl-3-hydroxy-decanoyl-ACP -> 9-methyl-trans-dec-2-enoyl-ACP + H2O | cytoplasm | 4.2.1.59 | - | -
9-methyl-trans-dec-2-enoyl-ACPNAD+ oxidoreductase (A-specific) | 9-methyl-trans-dec-2-enoyl-ACP + H+ + NADH -> 9-methyl-decanoyl-ACP + NAD+ | cytoplasm | 1.3.1.9 | - | -
9-methyl-decanoyl-ACPmalonyl-[acyl-carrier-protein] C-acyltransferase (decarboxylating) | 9-methyl-decanoyl-ACP + H+ + Malonyl-[acyl-carrier protein] -> 11-methyl-3-oxo-dodecanoyl-ACP + acyl carrier protein + CO2 | cytoplasm | 2.3.1.41 | g.559.peg.2000 and g.559.peg.1956 | -
11-methyl-3-oxo-dodecanoyl-ACPNADP+ oxidoreductase | 11-methyl-3-oxo-dodecanoyl-ACP + H+ + NADPH <-> 11-methyl-3-hydroxy-dodecanoyl-ACP + NADP+ | cytoplasm | 1.1.1.100 | g.559.peg.2720 | -
11-methyl-3-hydroxy-dodecanoyl-ACP hydro-lyase | 11-methyl-3-hydroxy-dodecanoyl-ACP -> 11-methyl-trans-dodec-2-enoyl-ACP + H2O | cytoplasm | 4.2.1.59 | - | -
11-methyl-trans-dodec-2-enoyl-ACPNAD+ oxidoreductase (A-specific) | 11-methyl-trans-dodec-2-enoyl-ACP + H+ + NADH -> 11-methyl-dodecanoyl-ACP + NAD+ | cytoplasm | 1.3.1.9 | - | -
11-methyl-dodecanoyl-ACPmalonyl-[acyl-carrier-protein] C-acyltransferase (decarboxylating) | 11-methyl-dodecanoyl-ACP + H+ + Malonyl-[acyl-carrier protein] -> 13-methyl-3-oxo-tetra-decanoyl-ACP + acyl carrier protein + CO2 | cytoplasm | 2.3.1.41 | g.559.peg.1956 and g.559.peg.2000 | -
13-methyl-3-oxo-tetra-decanoyl-ACPNADP+ oxidoreductase | 13-methyl-3-oxo-tetra-decanoyl-ACP + H+ + NADPH <-> 13-methyl-3-hydroxy-tetra-decanoyl-ACP + NADP+ | cytoplasm | 1.1.1.100 | g.559.peg.2720 | -
13-methyl-3-hydroxy-tetra-decanoyl-ACP hydro-lyase | 13-methyl-3-hydroxy-tetra-decanoyl-ACP -> 13-methyl-trans-tetra-dec-2-enoyl-ACP + H2O | cytoplasm | 4.2.1.59 | - | -
13-methyl-trans-tetra-dec-2-enoyl-ACPNAD+ oxidoreductase (A-specific) | 13-methyl-trans-tetra-dec-2-enoyl-ACP + H+ + NADH -> 13-methyl-tetra-decanoyl-ACP + NAD+ | cytoplasm | 1.3.1.9 | - | -
13-methyl-tetra-decanoyl-ACPmalonyl-[acyl-carrier-protein] C-acyltransferase (decarboxylating) | 13-methyl-tetra-decanoyl-ACP + H+ + Malonyl-[acyl-carrier protein] -> 15-methyl-3-oxo-hexa-decanoyl-ACP + acyl carrier protein + CO2 | cytoplasm | 2.3.1.41 | g.559.peg.2000 and g.559.peg.1956 | -
15-methyl-3-oxo-hexa-decanoyl-ACPNADP+ oxidoreductase | 15-methyl-3-oxo-hexa-decanoyl-ACP + H+ + NADPH <-> 15-methyl-3-hydroxy-hexa-decanoyl-ACP + NADP+ | cytoplasm | 1.1.1.100 | g.559.peg.2720 | -
15-methyl-3-hydroxy-hexa-decanoyl-ACP hydro-lyase | 15-methyl-3-hydroxy-hexa-decanoyl-ACP -> 15-methyl-trans-hexa-dec-2-enoyl-ACP + H2O | cytoplasm | 4.2.1.59 | - | -
15-methyl-trans-hexa-dec-2-enoyl-ACPNAD+ oxidoreductase (A-specific) | 15-methyl-trans-hexa-dec-2-enoyl-ACP + H+ + NADH -> 15-methyl-hexa-decanoyl-ACP + NAD+ | cytoplasm | 1.3.1.9 | - | -
4-methyl-3-oxo-hexanoyl-ACPmalonyl-[acyl-carrier-protein] C-acyltransferase (decarboxylating) | 2-methylbutanoyl-ACP,2-methylbutyryl-ACP + H+ + Malonyl-[acyl-carrier protein] -> 4-methyl-3-oxo-hexanoyl-ACP + acyl carrier protein + CO2 | cytoplasm | 2.3.1.41 | g.559.peg.1956 and g.559.peg.2000 | -
4-methyl-3-oxo-hexanoyl-ACPNADP+ oxidoreductase | 4-methyl-3-oxo-hexanoyl-ACP + H+ + NADPH <-> 4-methyl-3-hydroxy-hexanoyl-ACP + NADP+ | cytoplasm | 1.1.1.100 | g.559.peg.2720 | -
4-methyl-3-hydroxy-hexanoyl-ACP hydro-lyase | 4-methyl-3-hydroxy-hexanoyl-ACP -> 4-methyl-trans-hex-2-enoyl-ACP + H2O | cytoplasm | 4.2.1.59 | - | -
4-methyl-trans-hex-2-enoyl-ACPNAD+ oxidoreductase (A-specific) | 4-methyl-trans-hex-2-enoyl-ACP + H+ + NADH -> 4-methyl-hexanoyl-ACP + NAD+ | cytoplasm | 1.3.1.9 | - | -
4-methyl-hexanoyl-ACPmalonyl-[acyl-carrier-protein] C-acyltransferase (decarboxylating) | 4-methyl-hexanoyl-ACP + H+ + Malonyl-[acyl-carrier protein] -> 6-methyl-3-oxo-octanoyl-ACP + acyl carrier protein + CO2 | cytoplasm | 2.3.1.41 | g.559.peg.1956 and g.559.peg.2000 | -
6-methyl-3-oxo-octanoyl-ACPNADP+ oxidoreductase | 6-methyl-3-oxo-octanoyl-ACP + H+ + NADPH <-> 6-methyl-3-hydroxy-octanoyl-ACP + NADP+ | cytoplasm | 1.1.1.100 | g.559.peg.2720 | -
6-methyl-3-hydroxy-octanoyl-ACP hydro-lyase | 6-methyl-3-hydroxy-octanoyl-ACP -> 6-methyl-trans-oct-2-enoyl-ACP + H2O | cytoplasm | 4.2.1.59 | - | -
6-methyl-trans-oct-2-enoyl-ACPNAD+ oxidoreductase (A-specific) | 6-methyl-trans-oct-2-enoyl-ACP + H+ + NADH -> 6-methyl-octanoyl-ACP + NAD+ | cytoplasm | 1.3.1.9 | - | -
6-methyl-octanoyl-ACPmalonyl-[acyl-carrier-protein] C-acyltransferase (decarboxylating) | 6-methyl-octanoyl-ACP + H+ + Malonyl-[acyl-carrier protein] -> 8-methyl-3-oxo-decanoyl-ACP + acyl carrier protein + CO2 | cytoplasm | 2.3.1.41 | g.559.peg.1956 and g.559.peg.2000 | -
8-methyl-3-oxo-decanoyl-ACPNADP+ oxidoreductase | 8-methyl-3-oxo-decanoyl-ACP + H+ + NADPH <-> 8-methyl-3-hydroxy-decanoyl-ACP + NADP+ | cytoplasm | 1.1.1.100 | g.559.peg.2720 | -
8-methyl-3-hydroxy-decanoyl-ACP hydro-lyase | 8-methyl-3-hydroxy-decanoyl-ACP -> 8-methyl-trans-dec-2-enoyl-ACP + H2O | cytoplasm | 4.2.1.59 | - | -
8-methyl-trans-dec-2-enoyl-ACPNAD+ oxidoreductase (A-specific) | 8-methyl-trans-dec-2-enoyl-ACP + H+ + NADH -> 8-methyl-decanoyl-ACP + NAD+ | cytoplasm | 1.3.1.9 | - | -
8-methyl-decanoyl-ACPmalonyl-[acyl-carrier-protein] C-acyltransferase (decarboxylating) | 8-methyl-decanoyl-ACP + H+ + Malonyl-[acyl-carrier protein] -> 10-methyl-3-oxo-dodecanoyl-ACP + acyl carrier protein + CO2 | cytoplasm | 2.3.1.41 | g.559.peg.1956 and g.559.peg.2000 | -
10-methyl-3-oxo-dodecanoyl-ACPNADP+ oxidoreductase | 10-methyl-3-oxo-dodecanoyl-ACP + H+ + NADPH <-> 10-methyl-3-hydroxy-dodecanoyl-ACP + NADP+ | cytoplasm | 1.1.1.100 | g.559.peg.2720 | -
10-methyl-3-hydroxy-dodecanoyl-ACP hydro-lyase | 10-methyl-3-hydroxy-dodecanoyl-ACP -> 10-methyl-trans-dodec-2-enoyl-ACP + H2O | cytoplasm | 4.2.1.59 | - | -
10-methyl-trans-dodec-2-enoyl-ACPNAD+ oxidoreductase (A-specific) | 10-methyl-trans-dodec-2-enoyl-ACP + H+ + NADH -> 10-methyl-dodecanoyl-ACP + NAD+ | cytoplasm | 1.3.1.9 | - | -
10-methyl-dodecanoyl-ACPmalonyl-[acyl-carrier-protein] C-acyltransferase (decarboxylating) | 10-methyl-dodecanoyl-ACP + H+ + Malonyl-[acyl-carrier protein] -> 12-methyl-3-oxo-tetra-decanoyl-ACP + acyl carrier protein + CO2 | cytoplasm | 2.3.1.41 | g.559.peg.1956 and g.559.peg.2000 | -
12-methyl-3-oxo-tetra-decanoyl-ACPNADP+ oxidoreductase | 12-methyl-3-oxo-tetra-decanoyl-ACP + H+ + NADPH <-> 12-methyl-3-hydroxy-tetra-decanoyl-ACP + NADP+ | cytoplasm | 1.1.1.100 | g.559.peg.2720 | -
12-methyl-3-hydroxy-tetra-decanoyl-ACP hydro-lyase | 12-methyl-3-hydroxy-tetra-decanoyl-ACP -> 12-methyl-trans-tetra-dec-2-enoyl-ACP + H2O | cytoplasm | 4.2.1.59 | - | -
12-methyl-trans-tetra-dec-2-enoyl-ACPNAD+ oxidoreductase (A-specific) | 12-methyl-trans-tetra-dec-2-enoyl-ACP + H+ + NADH -> 12-methyl-tetra-decanoyl-ACP + NAD+ | cytoplasm | 1.3.1.9 | - | -
12-methyl-tetra-decanoyl-ACPmalonyl-[acyl-carrier-protein] C-acyltransferase (decarboxylating) | 12-methyl-tetra-decanoyl-ACP + H+ + Malonyl-[acyl-carrier protein] -> 14-methyl-3-oxo-hexa-decanoyl-ACP + acyl carrier protein + CO2 | cytoplasm | 2.3.1.41 | g.559.peg.2000 and g.559.peg.1956 | -
14-methyl-3-oxo-hexa-decanoyl-ACPNADP+ oxidoreductase | 14-methyl-3-oxo-hexa-decanoyl-ACP + H+ + NADPH <-> 14-methyl-3-hydroxy-hexa-decanoyl-ACP + NADP+ | cytoplasm | 1.1.1.100 | g.559.peg.2720 | -
14-methyl-3-hydroxy-hexa-decanoyl-ACP hydro-lyase | 14-methyl-3-hydroxy-hexa-decanoyl-ACP -> 14-methyl-trans-hexa-dec-2-enoyl-ACP + H2O | cytoplasm | 4.2.1.59 | - | -
14-methyl-trans-hexa-dec-2-enoyl-ACPNAD+ oxidoreductase (A-specific) | 14-methyl-trans-hexa-dec-2-enoyl-ACP + H+ + NADH -> 14-methyl-hexa-decanoyl-ACP + NAD+ | cytoplasm | 1.3.1.9 | - | -
4-methyl-pentanoyl-ACPmalonyl-[acyl-carrier-protein] C-acyltransferase (decarboxylating) | 4-methyl-pentanoyl-ACP + H+ + Malonyl-[acyl-carrier protein] -> 6-methyl-3-oxo-heptanoyl-ACP + acyl carrier protein + CO2 | cytoplasm | 2.3.1.41 | g.559.peg.1956 and g.559.peg.2000 | -
6-methyl-3-oxo-heptanoyl-ACPNADP+ oxidoreductase | 6-methyl-3-oxo-heptanoyl-ACP + H+ + NADPH <-> 6-methyl-3-hydroxy-heptanoyl-ACP + NADP+ | cytoplasm | 1.1.1.100 | g.559.peg.2720 | -
6-methyl-heptanoyl-ACPmalonyl-[acyl-carrier-protein] C-acyltransferase (decarboxylating) | 6-methyl-heptanoyl-ACP + H+ + Malonyl-[acyl-carrier protein] -> 8-methyl-3-oxo-nonanoyl-ACP + acyl carrier protein + CO2 | cytoplasm | 2.3.1.41 | g.559.peg.1956 and g.559.peg.2000 | -
8-methyl-3-oxo-nonanoyl-ACPNADP+ oxidoreductase | 8-methyl-3-oxo-nonanoyl-ACP + H+ + NADPH <-> 8-methyl-3-hydroxy-nonanoyl-ACP + NADP+ | cytoplasm | 1.1.1.100 | g.559.peg.2720 | -
8-methyl-nonanoyl-ACPmalonyl-[acyl-carrier-protein] C-acyltransferase (decarboxylating) | 8-methyl-nonanoyl-ACP + H+ + Malonyl-[acyl-carrier protein] -> 10-methyl-3-oxo-undecanoyl-ACP + acyl carrier protein + CO2 | cytoplasm | 2.3.1.41 | g.559.peg.2000 and g.559.peg.1956 | -
10-methyl-3-oxo-undecanoyl-ACPNADP+ oxidoreductase | 10-methyl-3-oxo-undecanoyl-ACP + H+ + NADPH <-> 10-methyl-3-hydroxy-undecanoyl-ACP + NADP+ | cytoplasm | 1.1.1.100 | g.559.peg.2720 | -
fatty-acid--CoA ligase (tetradecanoate) | ATP + CoA + tetradecanoate (n-C14:0) <-> AMP + Diphosphate + Tetradecanoyl-CoA (n-C14:0CoA) | cytoplasm | - | g.559.peg.712 or g.559.peg.2671 or g.559.peg.1193 or g.559.peg.641 | -
C160 Fatty Acid Activation | ATP + CoA + Hexadecanoate (n-C16:0) -> AMP + Palmitoyl-CoA (n-C16:0CoA) + Diphosphate | cytoplasm | 6.2.1.3 | g.559.peg.1193 or g.559.peg.712 or g.559.peg.2671 or g.559.peg.641 | -
Fatty-Acid- Coenzyme A Ligase (Hexadecenoate) | ATP + CoA + Hexadecenoate (n-C16:1) <-> AMP + Hexadecenoyl-CoA (n-C16:1CoA) + Diphosphate | cytoplasm | - | g.559.peg.2671 or g.559.peg.712 or g.559.peg.1193 or g.559.peg.641 | -
C180 Fatty Acid Activation | ATP + CoA + octadecanoate (n-C18:0) -> AMP + Diphosphate + Stearoyl-CoA (n-C18:0CoA) | cytoplasm | 6.2.1.3 | g.559.peg.641 or g.559.peg.1193 or g.559.peg.712 or g.559.peg.2671 | -
C181 Fatty Acid Activation | ATP + CoA + octadecenoate (n-C18:1) -> AMP + Octadecenoyl-CoA (n-C18:1CoA) + Diphosphate | cytoplasm | 6.2.1.3 | g.559.peg.712 or g.559.peg.2671 or g.559.peg.1193 or g.559.peg.641 | -
fatty-acid--CoA ligase (ANTEISO15) | ATP + CoA + Fatty acid (Anteiso-C15:0) <-> fa4coa,Anteiso-C15:0 CoA Anteisopentadecanoyl-CoA + AMP + Diphosphate | cytoplasm | 6.2.1.3 | g.559.peg.1193 or g.559.peg.712 or g.559.peg.2671 or g.559.peg.641 | -
fatty-acid--CoA ligase (ANTEISO17) | ATP + CoA + Fatty acid (Anteiso-C17:0) <-> fa12coa,Anteiso-C17:0 CoA Anteisoheptadecanoyl-CoA + AMP + Diphosphate | cytoplasm | 6.2.1.3 | g.559.peg.712 or g.559.peg.2671 or g.559.peg.1193 or g.559.peg.641 | -
fatty-acid--CoA ligase (ISO14) | ATP + CoA + Fatty acid (Iso-C14:0) <-> AMP + fa1coa,Iso-C14:0 CoA Isotetradecanoyl-CoA + Diphosphate | cytoplasm | 6.2.1.3 | g.559.peg.641 or g.559.peg.1193 or g.559.peg.2671 or g.559.peg.712 | -
fatty-acid--CoA ligase (ISO15) | ATP + CoA + Fatty acid (Iso-C15:0) <-> AMP + fa3coa,Iso-C15:0 CoA Isopentadecanoyl-CoA + Diphosphate | cytoplasm | 6.2.1.3 | g.559.peg.641 or g.559.peg.712 or g.559.peg.2671 or g.559.peg.1193 | -
fatty-acid--CoA ligase (ISO16) | ATP + CoA + Fatty acid (iso-C16:0) <-> AMP + fa6coa,Iso-C16:0 CoA Isohexadecanoyl-CoA + Diphosphate | cytoplasm | 6.2.1.3 | g.559.peg.641 or g.559.peg.1193 or g.559.peg.2671 or g.559.peg.712 | -
fatty-acid--CoA ligase (ISO17) | ATP + CoA + Fatty acid (Iso-C17:0) <-> AMP + fa11coa, Iso-C17:0 CoA Isoheptadecanoyl-CoA + Diphosphate | cytoplasm | 6.2.1.3 | g.559.peg.1193 or g.559.peg.712 or g.559.peg.2671 or g.559.peg.641 | -
beta-ketoacyl-ACP synthase | Acetyl-ACP + H+ + Malonyl-[acyl-carrier protein] -> acyl carrier protein + Acetoacetyl-ACP + CO2 | cytoplasm | 2.3.1.41 | (g.559.peg.2000 and g.559.peg.1956) or g.559.peg.2658 | -
3-oxoacyl-[acyl-carrier-protein] reductase (n-C4:0) | Acetoacetyl-ACP + H+ + NADPH <-> (3R)-3-Hydroxyacyl-[acyl-carrier protein] + NADP+ | cytoplasm | 1.1.1.100 | g.559.peg.2720 | -
3-hydroxyacyl-[acyl-carrier-protein] dehydratase (n-C4:0) | (3R)-3-Hydroxyacyl-[acyl-carrier protein] -> But-2-enoyl-[acyl-carrier protein] + H2O | cytoplasm | 4.2.1.59 | - | -
enoyl-[acyl-carrier-protein] reductase (NADH) (n-C4:0) | But-2-enoyl-[acyl-carrier protein] + H+ + NADH -> Butyryl-ACP (n-C4:0ACP) + NAD+ | cytoplasm | 1.3.1.9 | - | -
3-oxoacyl-[acyl-carrier-protein] synthase (n-C6:0) | Butyryl-ACP (n-C4:0ACP) + H+ + Malonyl-[acyl-carrier protein] -> 3-Oxohexanoyl-[acyl-carrier protein] + acyl carrier protein + CO2 | cytoplasm | 2.3.1.41 | (g.559.peg.1956 and g.559.peg.2000) or g.559.peg.2658 | -
3-oxoacyl-[acyl-carrier-protein] reductase (n-C6:0) | 3-Oxohexanoyl-[acyl-carrier protein] + H+ + NADPH <-> (R)-3-Hydroxyhexanoyl-[acyl-carrier protein] + NADP+ | cytoplasm | 1.1.1.100 | g.559.peg.2720 | -
3-hydroxyacyl-[acyl-carrier-protein] dehydratase (n-C6:0) | (R)-3-Hydroxyhexanoyl-[acyl-carrier protein] -> H2O + trans-Hex-2-enoyl-[acyl-carrier protein] | cytoplasm | 4.2.1.59 | - | -
enoyl-[acyl-carrier-protein] reductase (NADH) (n-C6:0) | H+ + NADH + trans-Hex-2-enoyl-[acyl-carrier protein] -> Hexanoyl-ACP (n-C6:0ACP) + NAD+ | cytoplasm | 1.3.1.9 | - | -
3-oxoacyl-[acyl-carrier-protein] synthase (n-C8:0) | H+ + Hexanoyl-ACP (n-C6:0ACP) + Malonyl-[acyl-carrier protein] -> 3-Oxooctanoyl-[acyl-carrier protein] + acyl carrier protein + CO2 | cytoplasm | 2.3.1.41 | (g.559.peg.2000 and g.559.peg.1956) or g.559.peg.2658 | -
3-oxoacyl-[acyl-carrier-protein] reductase (n-C8:0) | 3-Oxooctanoyl-[acyl-carrier protein] + H+ + NADPH <-> (R)-3-Hydroxyoctanoyl-[acyl-carrier protein] + NADP+ | cytoplasm | 1.1.1.100 | g.559.peg.2720 | -
3-hydroxyacyl-[acyl-carrier-protein] dehydratase (n-C8:0) | (R)-3-Hydroxyoctanoyl-[acyl-carrier protein] -> H2O + trans-Oct-2-enoyl-[acyl-carrier protein] | cytoplasm | 4.2.1.59 | - | -
enoyl-[acyl-carrier-protein] reductase (NADH) (n-C8:0) | H+ + NADH + trans-Oct-2-enoyl-[acyl-carrier protein] -> NAD+ + Octanoyl-ACP (n-C8:0ACP) | cytoplasm | 1.3.1.9 | - | -
3-oxoacyl-[acyl-carrier-protein] synthase (n-C10:0) | H+ + Malonyl-[acyl-carrier protein] + Octanoyl-ACP (n-C8:0ACP) -> 3-Oxodecanoyl-[acyl-carrier protein] + acyl carrier protein + CO2 | cytoplasm | 2.3.1.41 | (g.559.peg.2000 and g.559.peg.1956) or g.559.peg.2658 | -
3-oxoacyl-[acyl-carrier-protein] reductase (n-C10:0) | 3-Oxodecanoyl-[acyl-carrier protein] + H+ + NADPH <-> (R)-3-Hydroxydecanoyl-[acyl-carrier protein] + NADP+ | cytoplasm | 1.1.1.100 | g.559.peg.2720 | -
3-hydroxyacyl-[acyl-carrier-protein] dehydratase (n-C10:0) | (R)-3-Hydroxydecanoyl-[acyl-carrier protein] -> H2O + trans-Dec-2-enoyl-[acyl-carrier protein] | cytoplasm | 4.2.1.59 | - | -
enoyl-[acyl-carrier-protein] reductase (NADH) (n-C10:0) | H+ + NADH + trans-Dec-2-enoyl-[acyl-carrier protein] -> Decanoyl-ACP (n-C10:0ACP) + NAD+ | cytoplasm | 1.3.1.9 | - | -
3-oxoacyl-[acyl-carrier-protein] synthase (n-C12:0) | Decanoyl-ACP (n-C10:0ACP) + H+ + Malonyl-[acyl-carrier protein] -> 3-Oxododecanoyl-[acyl-carrier protein] + acyl carrier protein + CO2 | cytoplasm | 2.3.1.41 | (g.559.peg.1956 and g.559.peg.2000) or g.559.peg.2658 | -
3-oxoacyl-[acyl-carrier-protein] reductase (n-C12:0) | 3-Oxododecanoyl-[acyl-carrier protein] + H+ + NADPH <-> (R)-3-Hydroxydodecanoyl-[acyl-carrier protein] + NADP+ | cytoplasm | 1.1.1.100 | g.559.peg.2720 | -
3-hydroxyacyl-[acyl-carrier-protein] dehydratase (n-C12:0) | (R)-3-Hydroxydodecanoyl-[acyl-carrier protein] -> H2O + trans-Dodec-2-enoyl-[acyl-carrier protein] | cytoplasm | 4.2.1.59 | - | -
enoyl-[acyl-carrier-protein] reductase (NADH) (n-C12:0) | H+ + NADH + trans-Dodec-2-enoyl-[acyl-carrier protein] -> Dodecanoyl-ACP (n-C12:0ACP) + NAD+ | cytoplasm | 1.3.1.9 | - | -

Genes: g.559.peg.2720, g.559.peg.2000, g.559.peg.1956, g.559.peg.2658, g.559.peg.712, g.559.peg.2671, g.559.peg.1193, g.559.peg.641

Subsystem: Fatty acid synthesis